Secondary metabolism > terpenoids > mevalonate pathway > 3-hydroxy-3-methylglutaryl-CoA synthase
Vanilla planifolia, MapMan bin assignment (PLAZA 5.0)

Identifier: 9.1.1.2
Parent bin: Secondary metabolism > terpenoids > mevalonate pathway

Genes assigned to this bin (1):
- HPP92_022605
